Organism: Zea mays
Source: MapMan bin assignment (PLAZA 5.0)

Genes assigned to this bin (2):
- LOC100191229 (uncharacterized LOC100191229)
- LOC100282463 (inhibitor of growth protein 5)

MapMan bin: Chromatin organisation > post-translational histone modification > histone acetylation > NuA4 histone acetyltransferase complex > Piccolo module > methylation reader component ING1
Identifier: 12.3.1.1.1.4
Parent bin: Chromatin organisation > post-translational histone modification > histone acetylation > NuA4 histone acetyltransferase complex > Piccolo module
